# Carbon fixation pathways in prokaryotes - Pseudarthrobacter sp. NIBRBAC000502771
KEGG pathway psni00720
Organism: Pseudarthrobacter sp. NIBRBAC000502771 (Prokaryotes > Bacteria > Actinomycetota > Pseudarthrobacter)
Genes are placed on KEGG's reference pathway by orthology. The organism may not use every step.
Class: Metabolism > Energy metabolism

Carbon fixation is an important pathway for autotrophs living in various environments. Plants and cyanobacteria fix CO2 as organic compounds using solar energy mainly by the reductive pentose phosphate cycle (also called Calvin cycle, Calvin-Benson cycle, or Calvin-Benson-Bassham cycle). There are, at least, five additional carbon fixation pathways known to exist in autotrophic bacteria and archaea, which differ in reducing compounds, energy source, and oxygen sensitivity of enzymes. (i) The reductive citric acid cycle (Arnon-Buchanan cycle) is found in microaerophiles and anaerobes, such as green sulfur bacteria. In one complete turn of this cycle, four molecules of CO2 are fixed by the enzymes that are sensitive to oxygen, resulting in the production of one molecule of oxaloacetate, which is itself an intermediate of the cycle. (ii) The reductive acetyl-CoA pathway (Wood-Ljungdahl pathway) is found in strictly anaerobic bacteria and archaea (Proteobacteria, Planctomycetes, Spirochaetes, and Euryarchaeota), some of which are methane-forming. A bifunctional enzyme, carbon monoxide dehydrogenase/acetyl-CoA synthase, catalyzes the reactions from CO2 to CO and from CO2 to a methyl group, and then to generate acetyl-CoA. (iii) The 3-hydroxypropionate bicycle is found in some green non-sulphur bacteria of the family Chloroflexaceae. In one complete turn of this bicycle, three molecules of bicarbonate are converted into one molecule of pyruvate. In addition, this bicycle provides the secondary benefit of useful intermediates for biosynthesis: acetyl-CoA, glyoxylate, and succinyl-CoA. (iv) The hydroxypropionate-hydroxybutyrate cycle is found in aerobic Crenarchaeota, Acidianus, Metallosphaera, and Sulfolobales. Some of the intermediates and the carboxylation reactions are the same as in the 3-hydroxypropionate bicycle. One complete turn of this cycle generates two molecules of acetyl-CoA, one of which is reutilized in the the cycle and the other is removed for cell material biosynthesis. (v) The dicarboxylate-hydroxybutyrate cycle was named after its intermediates: succinate (a kind of dicarboxylate) and hydroxybutyrate. This cycle has been found only in Ignicoccus hospitals, a strictly anaerobic hyperthermophilic archaea. Recent genome study suggests that this cycle may exist in Desulfurococcales (to which Ignicoccus belongs) and Thermoproteales (a taxon close to the origin of archaea). The first half of the cycle, from acetyl-CoA to succinate-CoA, corresponds to the reductive citric acid cycle and the latter half of the cycle, from succinate-CoA to two molecules of acetyl-CoA, corresponds to the hydroxypropionate-hydroxybutyrate cycle.

Phosphate acetyltransferase-acetate kinase pathway, acetyl-CoA => acetate (module M00579, complete in this genome):
Step 1: Acetyl-CoA <=> Acetyl phosphate. Acetyl-CoA + Orthophosphate <=> CoA + Acetyl phosphate (R00230, EC 2.3.1.8). Catalysed by phosphate acetyltransferase: NIBR502771_09055.
Step 2: Acetyl phosphate <=> Acetate. ATP + Acetate <=> ADP + Acetyl phosphate (R00315, EC 2.7.2.1). Catalysed by acetate kinase: NIBR502771_09085.

Reductive citrate cycle (Arnon-Buchanan cycle) (module M00173, partly present):
Step 1: Acetyl-CoA => Pyruvate. Reaction R01196 or R10866. No gene is listed for this step.
Step 2: Pyruvate => Phosphoenolpyruvate. ATP + Pyruvate + H2O <=> AMP + Phosphoenolpyruvate + Orthophosphate (R00199, EC 2.7.9.2). Catalysed by pyruvate, water dikinase: ppsA (NIBR502771_00030), ppsA (NIBR502771_14035).
Step 3: Phosphoenolpyruvate => Oxaloacetate. Orthophosphate + Oxaloacetate <=> H2O + Phosphoenolpyruvate + CO2 (R00345, EC 4.1.1.31). Catalysed by phosphoenolpyruvate carboxylase: NIBR502771_01685.
- Alternative to steps 2-3: Pyruvate => Oxaloacetate. ATP + Pyruvate + HCO3- <=> ADP + Orthophosphate + Oxaloacetate (R00344, EC 6.4.1.1). Catalysed by pyruvate carboxylase: NIBR502771_17805.
Step 4: Oxaloacetate => (S)-Malate. Reaction R00342. No gene is listed for this step.
Step 5: (S)-Malate <=> Fumarate. (S)-Malate <=> Fumarate + H2O (R01082, EC 4.2.1.2). Catalysed by fumarate hydratase, class II: NIBR502771_19570.
Step 6: Fumarate <=> Succinate. Quinone + Succinate <=> Hydroquinone + Fumarate (R02164, EC 1.3.5.1). Catalysed by succinate dehydrogenase flavoprotein subunit: NIBR502771_19820; succinate dehydrogenase iron-sulfur subunit: NIBR502771_19825; succinate dehydrogenase cytochrome b subunit: sdhC (NIBR502771_19810); succinate dehydrogenase membrane anchor subunit: NIBR502771_19815.
Step 7: Succinate => Succinyl-CoA. ATP + Succinate + CoA <=> ADP + Orthophosphate + Succinyl-CoA (R00405, EC 6.2.1.5). Catalysed by succinyl-CoA synthetase alpha subunit: sucD (NIBR502771_00675); succinyl-CoA synthetase beta subunit: sucC (NIBR502771_00680).
Step 8: Succinyl-CoA => 2-Oxoglutarate. Reaction R01197. No gene is listed for this step.
Step 9: 2-Oxoglutarate => Isocitrate. Reaction R00267. No gene is listed for this step.
Step 10: Isocitrate => cis-Aconitate. Isocitrate <=> cis-Aconitate + H2O (R01900, EC 4.2.1.3). Catalysed by aconitate hydratase A / 2-methylisocitrate dehydratase: NIBR502771_17305.
Step 11: cis-Aconitate => Citrate. Citrate <=> cis-Aconitate + H2O (R01325, EC 4.2.1.3). Catalysed by aconitate hydratase A / 2-methylisocitrate dehydratase: NIBR502771_17305.
Step 12: Citrate => (3S)-Citryl-CoA. Reaction R01322. No gene is listed for this step.
Step 13: (3S)-Citryl-CoA => Oxaloacetate + Acetyl-CoA. Reaction R00354. No gene is listed for this step.

Further reactions:
- Acetoacetyl-CoA => Acetyl-CoA. 2 Acetyl-CoA <=> CoA + Acetoacetyl-CoA (R00238, EC 2.3.1.9). Catalysed by acetyl-CoA C-acetyltransferase: NIBR502771_02470, NIBR502771_03200, NIBR502771_10795, NIBR502771_15040, NIBR502771_15200.
- Formate + Tetrahydrofolate => 10-Formyltetrahydrofolate. Tetrahydrofolate + Formate + ATP <=> ADP + Orthophosphate + 10-Formyltetrahydrofolate (R00943, EC 6.3.4.3). Catalysed by formate--tetrahydrofolate ligase: NIBR502771_11215.
- 10-Formyltetrahydrofolate => 5,10-Methenyltetrahydrofolate. 5,10-Methenyltetrahydrofolate + H2O <=> 10-Formyltetrahydrofolate + H+ (R01655, EC 3.5.4.9). Catalysed by methylenetetrahydrofolate dehydrogenase (NADP+) / methenyltetrahydrofolate cyclohydrolase: NIBR502771_07435, NIBR502771_19875; methenyltetrahydrofolate cyclohydrolase: NIBR502771_07440.
- 5,10-Methenyltetrahydrofolate => 5,10-Methylenetetrahydrofolate. 5,10-Methylenetetrahydrofolate + NADP+ <=> 5,10-Methenyltetrahydrofolate + NADPH (R01220, EC 1.5.1.5). Catalysed by methylenetetrahydrofolate dehydrogenase (NADP+) / methenyltetrahydrofolate cyclohydrolase: NIBR502771_07435, NIBR502771_19875.
- 5,10-Methylenetetrahydrofolate => 5-Methyltetrahydrofolate. 5-Methyltetrahydrofolate + NAD+ <=> 5,10-Methylenetetrahydrofolate + NADH + H+ (R07168, EC 1.5.1.54). Catalysed by methylenetetrahydrofolate reductase (NADH): NIBR502771_02985, NIBR502771_05705, NIBR502771_13825.
- Acetate => Acetyl-CoA. ATP + Acetate + CoA <=> AMP + Diphosphate + Acetyl-CoA (R00235, EC 6.2.1.1). Catalysed by acetyl-CoA synthetase: acs (NIBR502771_02340), NIBR502771_07825, acs (NIBR502771_08525), acsA (NIBR502771_09265).

Modules complete in this genome:
- Phosphate acetyltransferase-acetate kinase pathway, acetyl-CoA => acetate (M00579)
